# Benzoate degradation - Lysobacter yananisis
KEGG pathway lya00362
Organism: Lysobacter yananisis (Prokaryotes > Bacteria > other Gammaproteobacteria > Lysobacter)
Derived from the reference map by orthology, which does not show that the pathway is active here.
Class: Metabolism > Xenobiotics biodegradation and metabolism

Reactions:
  2-Oxo-2,3-dihydrofuran-5-acetate => 3-Oxoadipate. 2-Oxo-2,3-dihydrofuran-5-acetate + H2O <=> 3-Oxoadipate (R02991, EC 3.1.1.24). Catalysed by 3-oxoadipate enol-lactonase: pcaD (RDV84_03225).
  2-Hydroxymuconate semialdehyde => 2-Hydroxymuconate. 2-Hydroxymuconate semialdehyde + NAD+ + H2O <=> 2-Hydroxymuconate + NADH + H+ (R02762, EC 1.2.1.85). Catalysed by aminomuconate-semialdehyde/2-hydroxymuconate-6-semialdehyde dehydrogenase: RDV84_19010.
  2-Hydroxymuconate <=> gamma-Oxalocrotonate (R03966, EC 5.3.2.6). Catalysed by 4-oxalocrotonate tautomerase: RDV84_08805.
  3-Oxoadipyl-CoA => Succinyl-CoA + Acetyl-CoA. Succinyl-CoA + Acetyl-CoA <=> CoA + 3-Oxoadipyl-CoA (R00829, EC 2.3.1.16). Catalysed by acetyl-CoA acyltransferase: RDV84_17855.
  3-Hydroxypimeloyl-CoA => 3-Oxopimeloyl-CoA. 3-Hydroxypimeloyl-CoA + NAD+ <=> 3-Oxopimeloyl-CoA + NADH + H+ (R05305, EC 1.1.1.35). Catalysed by 3-hydroxyacyl-CoA dehydrogenase / enoyl-CoA hydratase / 3-hydroxybutyryl-CoA epimerase: RDV84_23595; 3-hydroxyacyl-CoA dehydrogenase: RDV84_17860.
  3-Oxopimeloyl-CoA => Glutaryl-CoA. 3-Oxopimeloyl-CoA + CoA <=> Glutaryl-CoA + Acetyl-CoA (R05586, EC 2.3.1.16). Catalysed by acetyl-CoA acyltransferase: RDV84_17855.
  Glutaryl-CoA => Crotonoyl-CoA. Glutaryl-CoA + Electron-transferring flavoprotein <=> Crotonoyl-CoA + Reduced electron-transferring flavoprotein + CO2 (R02488, EC 1.3.8.6). Catalysed by glutaryl-CoA dehydrogenase: RDV84_17205.
  Crotonoyl-CoA => (S)-3-Hydroxybutanoyl-CoA. (S)-3-Hydroxybutanoyl-CoA <=> Crotonoyl-CoA + H2O (R03026, EC 4.2.1.17). Catalysed by 3-hydroxyacyl-CoA dehydrogenase / enoyl-CoA hydratase / 3-hydroxybutyryl-CoA epimerase: RDV84_23595.
  Acetoacetyl-CoA => Acetyl-CoA. 2 Acetyl-CoA <=> CoA + Acetoacetyl-CoA (R00238, EC 2.3.1.16, 2.3.1.9). Catalysed by acetyl-CoA C-acetyltransferase: RDV84_08195, RDV84_22275; acetyl-CoA acyltransferase: RDV84_17855.
